# Starch and sucrose metabolism - Aristolochia californica
KEGG pathway acak00500
Organism: Aristolochia californica (Eukaryotes > Plants > other Core angiosperms > Birthwort family)
Derived from the reference map by orthology, which does not show that the pathway is active here.
Only part of this genome's gene assignments is listed here.
Class: Metabolism > Carbohydrate metabolism

Glycogen biosynthesis, glucose-1P => glycogen/starch (module M00854, complete in this genome)
(1) D-Glucose 1-phosphate => UDP-glucose. UTP + D-Glucose 1-phosphate <=> Diphosphate + UDP-glucose (R00289, EC 2.7.7.9). Catalysed by UTP--glucose-1-phosphate uridylyltransferase: 137938183.
(2) UDP-glucose => Amylose. UDP-glucose + Amylose <=> UDP + Amylose (R00292, EC 2.4.1.242). Catalysed by granule-bound starch synthase: 137948028.
(3) From the substrate of step 1: D-Glucose 1-phosphate => ADP-glucose. ATP + D-Glucose 1-phosphate <=> Diphosphate + ADP-glucose (R00948, EC 2.7.7.27). Catalysed by glucose-1-phosphate adenylyltransferase: 137936410, 137949068, 137955497, 137963324.
(4) ADP-glucose => Amylose. ADP-glucose + Amylose <=> ADP + Amylose (R02421, EC 2.4.1.21, 2.4.1.242). Catalysed by starch synthase: 137942424, 137955273; granule-bound starch synthase: 137948028.
(5) Amylose <=> Starch (R02110, EC 2.4.1.18). Catalysed by 1,4-alpha-glucan branching enzyme: 137944752, 137956867, 137958392.

Further reactions
D-Glucose => D-Glucose 6-phosphate. ATP + D-Glucose <=> ADP + D-Glucose 6-phosphate (R00299, EC 2.7.1.1). Catalysed by hexokinase: 137936130, 137953470, 137955753.
D-Glucose 6-phosphate <=> D-Fructose 6-phosphate (R00771, EC 5.3.1.9). Catalysed by glucose-6-phosphate isomerase: 137941661.
UDP-glucose + D-Glucose 6-phosphate => alpha,alpha'-Trehalose 6-phosphate. UDP-glucose + alpha-D-Glucose 6-phosphate <=> UDP + alpha,alpha'-Trehalose 6-phosphate (R02737, EC 2.4.1.15). Catalysed by trehalose 6-phosphate synthase/phosphatase: 137936072, 137936092, 137941139, 137947891, 137963977, 137967199.
alpha,alpha'-Trehalose 6-phosphate => alpha,alpha-Trehalose. alpha,alpha'-Trehalose 6-phosphate + H2O <=> alpha,alpha-Trehalose + Orthophosphate (R02778, EC 3.1.3.12). Catalysed by trehalose 6-phosphate phosphatase: 137940364, 137967208; trehalose 6-phosphate synthase/phosphatase: 137936072, 137936092, 137941139, 137947891, 137963977, 137967199.
Cellobiose => D-Glucose. Cellobiose + H2O <=> 2 D-Glucose (R00306, EC 3.2.1.21). Catalysed by beta-glucosidase: 137940224, 137940452, 137943885, 137945371, 137950929, 137956327, 137962033; beta-glucosidase: 137960607, 137963211; beta-glucosidase: 137935963, 137948325, 137955117, 137955876, 137963092.
Cellulose => Cellodextrin. Cellulose + H2O <=> Cellulose + Cellodextrin (R11307, EC 3.2.1.4). Catalysed by endoglucanase: 137942442, 137942443, 137942630, 137944491, 137946641, 137948212, 137963580.
Cellodextrin => Cellobiose + D-Glucose. Cellodextrin + (n-2) H2O <=> (n-2) D-Glucose + Cellobiose (R02887, EC 3.2.1.21). Catalysed by beta-glucosidase: 137940224, 137940452, 137943885, 137945371, 137950929, 137956327, 137962033; beta-glucosidase: 137960607, 137963211; beta-glucosidase: 137935963, 137948325, 137955117, 137955876, 137963092.
Cellodextrin <=> Cellobiose (R11308, EC 3.2.1.4). Catalysed by endoglucanase: 137942442, 137942443, 137942630, 137944491, 137946641, 137948212, 137963580.
ADP-glucose => D-Glucose 1-phosphate. ADP-glucose + H2O <=> AMP + D-Glucose 1-phosphate (R00951, EC 3.6.1.21). Catalysed by ADP-sugar diphosphatase: 137934357.
Starch <=> Dextrin + Maltose (R02112, EC 3.2.1.1, 3.2.1.2). Catalysed by alpha-amylase: 137934056, 137944279; beta-amylase: 137965607.
Maltose => D-Glucose. Maltose + H2O <=> 2 D-Glucose (R00028, EC 3.2.1.20). Catalysed by alpha-glucosidase: 137952248.
Maltodextrin => Maltose. Maltodextrin + H2O <=> Maltose (R11262, EC 3.2.1.1, 3.2.1.2). Catalysed by alpha-amylase: 137934056, 137944279; beta-amylase: 137965607.
UDP-glucose => Sucrose 6'-phosphate. UDP-glucose + D-Fructose 6-phosphate <=> UDP + Sucrose 6'-phosphate (R00766, EC 2.4.1.14). Catalysed by sucrose-phosphate synthase: 137956852.
Sucrose => D-Glucose + D-Fructose. Sucrose + H2O <=> D-Fructose + D-Glucose (R00801, EC 3.2.1.20, 3.2.1.26). Catalysed by alpha-glucosidase: 137952248; beta-fructofuranosidase: 137947932, 137958461.
D-Fructose => D-Fructose 6-phosphate. ATP + D-Fructose <=> ADP + D-Fructose 6-phosphate (R00760, EC 2.7.1.1, 2.7.1.4). Catalysed by hexokinase: 137936130, 137953470, 137955753; fructokinase: 137955922.
Sucrose 6-phosphate => D-Fructose + D-Glucose 6-phosphate. Sucrose 6-phosphate + H2O <=> D-Fructose + D-Glucose 6-phosphate (R03921, EC 3.2.1.26). Catalysed by beta-fructofuranosidase: 137947932, 137958461.
1,3-beta-D-Glucan => D-Glucose. 1,3-beta-D-Glucan + H2O <=> D-Glucose + 1,3-beta-D-Glucan (R00308, EC 3.2.1.39). Catalysed by glucan endo-1,3-beta-glucosidase 1/2/3: 137957341.
beta-D-Glucoside => D-Glucose. beta-D-Glucoside + H2O <=> D-Glucose + ROH (R03527, EC 3.2.1.21). Catalysed by beta-glucosidase: 137940224, 137940452, 137943885, 137945371, 137950929, 137956327, 137962033; beta-glucosidase: 137960607, 137963211; beta-glucosidase: 137935963, 137948325, 137955117, 137955876, 137963092.

Modules complete in this genome
Glycogen biosynthesis, glucose-1P => glycogen/starch (M00854)
